Organism: Setaria viridis
Source: MapMan bin assignment (PLAZA 5.0)

Transcription factor (2):
LOC117861941, LOC117863292

Regulatory factor (2):
- LOC117858773 (zinc finger protein ZAT2)
- LOC117861910 (zinc finger protein ZAT2)

Regulatory factor (1):
- LOC117854009 (uncharacterized LOC117854009)

E3 ubiquitin protein ligase (1):
- LOC117848628 (E3 ubiquitin-protein ligase APD2)

MapMan bin: Cell cycle organisation > germline development > male germ cell division
Identifier: 13.7.1
Parent bin: Cell cycle organisation > germline development
Child terms with annotated genes: Cell cycle organisation > germline development > male germ cell division > transcription factor (DUO1) (2); Cell cycle organisation > germline development > male germ cell division > regulatory factor (DAZ) (2); Cell cycle organisation > germline development > male germ cell division > regulatory factor (DUO3) (1); Cell cycle organisation > germline development > male germ cell division > E3 ubiquitin protein ligase (APD) (1)
